# Purine metabolism - Crateriforma spongiae
KEGG pathway cspn00230
Organism: Crateriforma spongiae (Prokaryotes > Bacteria > Planctomycetota > Crateriforma)
Projected from a reference pathway through KEGG orthologs, so not all of it need apply to this organism.
Only part of this genome's gene assignments is listed here.
Class: Metabolism > Nucleotide metabolism

## Adenine ribonucleotide biosynthesis, IMP => ADP,ATP (module M00049, complete in this genome)
(1) IMP => N6-(1,2-Dicarboxyethyl)-AMP. Reaction R01135.
(2) N6-(1,2-Dicarboxyethyl)-AMP => AMP. N6-(1,2-Dicarboxyethyl)-AMP <=> Fumarate + AMP (R01083, EC 4.3.2.2). Catalysed by adenylosuccinate lyase: purB (ACLV6H_12415).
(3) AMP <=> ADP. Reaction R00127 or R00333.
(4) ADP <=> ATP. ATP + NDP <=> ADP + Nucleoside triphosphate (R00331, EC 2.7.4.6). Catalysed by nucleoside-diphosphate kinase: ndk (ACLV6H_21385).

## Guanine ribonucleotide biosynthesis, IMP => GDP,GTP (module M00050, partly present)
(1) IMP => Xanthosine 5'-phosphate. Reaction R01130.
(2) Xanthosine 5'-phosphate => GMP. ATP + Xanthosine 5'-phosphate + Ammonia <=> AMP + Diphosphate + GMP (R01230, EC 6.3.5.2). Catalysed by GMP synthase (glutamine-hydrolysing): guaA (ACLV6H_10690). Alternatively: ATP + Xanthosine 5'-phosphate + L-Glutamine + H2O <=> AMP + Diphosphate + GMP + L-Glutamate (R01231, EC 6.3.5.2). Catalysed by GMP synthase (glutamine-hydrolysing): guaA.
(3) GMP <=> GDP. Reaction R00332.
(4) GDP <=> GTP. ATP + GDP <=> ADP + GTP (R00330, EC 2.7.4.6). Catalysed by nucleoside-diphosphate kinase: ndk.

## Further reactions
- 2-(Formamido)-N1-(5'-phosphoribosyl)acetamidine => Aminoimidazole ribotide. ATP + 2-(Formamido)-N1-(5'-phosphoribosyl)acetamidine <=> ADP + Orthophosphate + Aminoimidazole ribotide (R04208, EC 6.3.3.1). Catalysed by phosphoribosylformylglycinamidine cyclo-ligase: purM (ACLV6H_19740).
- 1-(5-Phospho-D-ribosyl)-5-amino-4-imidazolecarboxylate <=> 1-(5'-Phosphoribosyl)-5-amino-4-(N-succinocarboxamide)-imidazole. ATP + 1-(5-Phospho-D-ribosyl)-5-amino-4-imidazolecarboxylate + L-Aspartate <=> ADP + Orthophosphate + 1-(5'-Phosphoribosyl)-5-amino-4-(N-succinocarboxamide)-imidazole (R04591, EC 6.3.2.6). Catalysed by phosphoribosylaminoimidazole-succinocarboxamide synthase: ACLV6H_13500.
- 1-(5'-Phosphoribosyl)-5-amino-4-(N-succinocarboxamide)-imidazole <=> 1-(5'-Phosphoribosyl)-5-amino-4-imidazolecarboxamide. 1-(5'-Phosphoribosyl)-5-amino-4-(N-succinocarboxamide)-imidazole <=> Fumarate + 1-(5'-Phosphoribosyl)-5-amino-4-imidazolecarboxamide (R04559, EC 4.3.2.2). Catalysed by adenylosuccinate lyase: purB.
- 1-(5'-Phosphoribosyl)-5-amino-4-imidazolecarboxamide => 1-(5'-Phosphoribosyl)-5-formamido-4-imidazolecarboxamide. 10-Formyltetrahydrofolate + 1-(5'-Phosphoribosyl)-5-amino-4-imidazolecarboxamide <=> Tetrahydrofolate + 1-(5'-Phosphoribosyl)-5-formamido-4-imidazolecarboxamide (R04560, EC 2.1.2.3). Catalysed by phosphoribosylaminoimidazolecarboxamide formyltransferase / IMP cyclohydrolase: purH (ACLV6H_08155).
- 1-(5'-Phosphoribosyl)-5-formamido-4-imidazolecarboxamide <=> IMP. IMP + H2O <=> 1-(5'-Phosphoribosyl)-5-formamido-4-imidazolecarboxamide (R01127, EC 3.5.4.10). Catalysed by phosphoribosylaminoimidazolecarboxamide formyltransferase / IMP cyclohydrolase: purH.
- IMP => Inosine. IMP + H2O <=> Inosine + Orthophosphate (R01126, EC 3.1.3.5). Catalysed by 5'/3'-nucleotidase: surE (ACLV6H_14765), ACLV6H_23205.
- AMP => Adenosine. AMP + H2O <=> Adenosine + Orthophosphate (R00183, EC 3.1.3.5). Catalysed by 5'/3'-nucleotidase: surE, ACLV6H_23205.
- GMP => Guanosine. GMP + H2O <=> Guanosine + Orthophosphate (R01227, EC 3.1.3.5). Catalysed by 5'/3'-nucleotidase: surE, ACLV6H_23205.
- D-Ribose 5-phosphate => 5-Phospho-alpha-D-ribose 1-diphosphate. ATP + D-Ribose 5-phosphate <=> AMP + 5-Phospho-alpha-D-ribose 1-diphosphate (R01049, EC 2.7.6.1). Catalysed by ribose-phosphate pyrophosphokinase: ACLV6H_16860.
- 1-(5'-Phosphoribosyl)-5-amino-4-imidazolecarboxamide <=> 5-Amino-4-imidazolecarboxyamide. 1-(5'-Phosphoribosyl)-5-amino-4-imidazolecarboxamide + Diphosphate <=> 5-Amino-4-imidazolecarboxyamide + 5-Phospho-alpha-D-ribose 1-diphosphate (R04378, EC 2.4.2.7). Catalysed by adenine phosphoribosyltransferase: ACLV6H_17420.
- Hypoxanthine => IMP. IMP + Diphosphate <=> Hypoxanthine + 5-Phospho-alpha-D-ribose 1-diphosphate (R01132, EC 2.4.2.8). Catalysed by hypoxanthine phosphoribosyltransferase: hpt (ACLV6H_19660).
- dADP <=> dATP. ATP + dADP <=> ADP + dATP (R01137, EC 2.7.4.6). Catalysed by nucleoside-diphosphate kinase: ndk.
- dAMP <=> Deoxyadenosine. dAMP + H2O <=> Deoxyadenosine + Orthophosphate (R02088, EC 3.1.3.5). Catalysed by 5'/3'-nucleotidase: surE, ACLV6H_23205.
- AMP <=> Adenine. AMP + Diphosphate <=> Adenine + 5-Phospho-alpha-D-ribose 1-diphosphate (R00190, EC 2.4.2.7). Catalysed by adenine phosphoribosyltransferase: ACLV6H_17420.
- Xanthine => Xanthosine 5'-phosphate. Xanthosine 5'-phosphate + Diphosphate <=> Xanthine + 5-Phospho-alpha-D-ribose 1-diphosphate (R02142, EC 2.4.2.8). Catalysed by hypoxanthine phosphoribosyltransferase: hpt.
- Xanthosine 5'-phosphate => Xanthosine. Xanthosine 5'-phosphate + H2O <=> Xanthosine + Orthophosphate (R02719, EC 3.1.3.5). Catalysed by 5'/3'-nucleotidase: surE, ACLV6H_23205.
- Guanine => GMP. GMP + Diphosphate <=> Guanine + 5-Phospho-alpha-D-ribose 1-diphosphate (R01229, EC 2.4.2.8). Catalysed by hypoxanthine phosphoribosyltransferase: hpt.
- dGDP <=> dGTP. ATP + dGDP <=> ADP + dGTP (R01857, EC 2.7.4.6). Catalysed by nucleoside-diphosphate kinase: ndk.
- dGTP => dGMP. dGTP + H2O <=> dGMP + Diphosphate (R01855, EC 3.6.1.-). Catalysed by XTP/dITP diphosphohydrolase: rdgB (ACLV6H_02435).
- dGMP <=> Deoxyguanosine. dGMP + H2O <=> Deoxyguanosine + Orthophosphate (R01968, EC 3.1.3.5). Catalysed by 5'/3'-nucleotidase: surE, ACLV6H_23205.
- N6-Succino-2-amino-2'-deoxyadenylate => dZMP. N6-Succino-2-amino-2'-deoxyadenylate <=> dZMP + Fumarate (R12851, EC 4.3.2.2). Catalysed by adenylosuccinate lyase: purB.
- dZDP => dZTP. dZDP + ATP <=> dZTP + ADP (R12853, EC 2.7.4.6). Catalysed by nucleoside-diphosphate kinase: ndk.
- IDP <=> ITP. ATP + IDP <=> ADP + ITP (R00722, EC 2.7.4.6). Catalysed by nucleoside-diphosphate kinase: ndk.
- ITP => IMP. ITP + H2O <=> IMP + Diphosphate (R00720, EC 3.6.1.66). Catalysed by XTP/dITP diphosphohydrolase: rdgB.
- XTP => Xanthosine 5'-phosphate. XTP + H2O <=> Xanthosine 5'-phosphate + Diphosphate (R02720, EC 3.6.1.66). Catalysed by XTP/dITP diphosphohydrolase: rdgB.
- dIDP <=> dITP. ATP + dIDP <=> ADP + dITP (R03530, EC 2.7.4.6). Catalysed by nucleoside-diphosphate kinase: ndk.
- dITP => 2'-Deoxyinosine 5'-phosphate. dITP + H2O <=> 2'-Deoxyinosine 5'-phosphate + Diphosphate (R03531, EC 3.6.1.66). Catalysed by XTP/dITP diphosphohydrolase: rdgB.
- 3'-AMP => Adenosine. 3'-AMP + H2O <=> Adenosine + Orthophosphate (R01562, EC 3.1.3.6). Catalysed by 5'/3'-nucleotidase: surE, ACLV6H_23205.
- Guanosine 3'-phosphate => Guanosine. Guanosine 3'-phosphate + H2O <=> Guanosine + Orthophosphate (R02148, EC 3.1.3.6). Catalysed by 5'/3'-nucleotidase: surE, ACLV6H_23205.
- Sulfate => Adenylyl sulfate. ATP + Sulfate <=> Diphosphate + Adenylyl sulfate (R00529, EC 2.7.7.4). Catalysed by bifunctional enzyme CysN/CysC: cysN (ACLV6H_18455); sulfate adenylyltransferase subunit 2: cysD (ACLV6H_18450).
- Adenylyl sulfate => 3'-Phosphoadenylyl sulfate. ATP + Adenylyl sulfate <=> ADP + 3'-Phosphoadenylyl sulfate (R00509, EC 2.7.1.25). Catalysed by adenylylsulfate kinase: cysC (ACLV6H_09240); bifunctional enzyme CysN/CysC: cysN.

## Modules complete in this genome
- De novo purine biosynthesis, PRPP + glutamine => IMP (M00048)
- Adenine ribonucleotide biosynthesis, IMP => ADP,ATP (M00049)
- PRPP biosynthesis, ribose-5P => PRPP (M00005)
